Histidine biosynthesis in Campylobacter jejuni sub jejuni NCTC 11168 ATCC 700819

Genome GCF_000009085.1 (Campylobacterota); 10 of 11 orthologous groups present.

- PrsA, Phosphoribosylpyrophosphate synthetase (COG0462; EC 2.7.6.1): Cj0918c (YP_002344316.1, 309 aa)
  D-ribose 5-phosphate + ATP = 5-phospho-alpha-D-ribose 1-diphosphate + AMP + H(+)
- HisG, ATP phosphoribosyltransferase (COG0040; EC 2.4.2.17): Cj1597 (YP_002344966.1, 299 aa)
  1-(5-phospho-beta-D-ribosyl)-ATP + diphosphate = 5-phospho-alpha-D-ribose 1-diphosphate + ATP
- HisI2, Phosphoribosyl-ATP pyrophosphohydrolase (COG0140; EC 3.6.1.31): Cj1604 (YP_002344973.1, 207 aa)
  1-(5-phospho-beta-D-ribosyl)-ATP + H2O = 1-(5-phospho-beta-D-ribosyl)-5'-AMP + diphosphate + H(+)
- HisI1, Phosphoribosyl-AMP cyclohydrolase (COG0139; EC 3.5.4.19): Cj1604 (YP_002344973.1, 207 aa)
  1-(5-phospho-beta-D-ribosyl)-5'-AMP + H2O = 1-(5-phospho-beta-D-ribosyl)-5-[(5-phospho-beta-D-ribosylamino)methylideneamino]imidazole-4-carboxamide
- HisA, Phosphoribosylformimino-5-aminoimidazole carboxamide ribonucleotide (ProFAR) isomerase (COG0106; EC 5.3.1.16): Cj1601 (YP_002344970.1, 243 aa)
  1-(5-phospho-beta-D-ribosyl)-5-[(5-phospho-beta-D-ribosylamino)methylideneamino]imidazole-4-carboxamide = 5-[(5-phospho-1-deoxy-D-ribulos-1-ylimino)methylamino]-1-(5-phospho-beta-D-ribosyl)imidazole-4-carboxamide
- HisF, Imidazole glycerol-phosphate, synthase subunit (COG0107; EC 4.3.2.10): Cj1314c (YP_002344704.1, 248 aa), Cj1603 (YP_002344972.1, 255 aa)
  5-[(5-phospho-1-deoxy-D-ribulos-1-ylimino)methylamino]-1-(5-phospho-beta-D-ribosyl)imidazole-4-carboxamide + L-glutamine = D-erythro-1-(imidazol-4-yl)glycerol 3-phosphate + 5-amino-1-(5-phospho-beta-D-ribosyl)imidazole-4-carboxamide + L-glutamate + H(+)
- HisH, Imidazole glycerol-phosphate synthase, glutamine amidotransferase subunit (COG0118; EC 4.3.2.10): Cj1315c (YP_002344705.1, 201 aa), Cj1600 (YP_002344969.1, 195 aa)
  5-[(5-phospho-1-deoxy-D-ribulos-1-ylimino)methylamino]-1-(5-phospho-beta-D-ribosyl)imidazole-4-carboxamide + L-glutamine = D-erythro-1-(imidazol-4-yl)glycerol 3-phosphate + 5-amino-1-(5-phospho-beta-D-ribosyl)imidazole-4-carboxamide + L-glutamate + H(+)
- HisB2, Imidazole glycerol-phosphate dehydratase (COG0131; EC 4.2.1.19): Cj1599 (YP_002344968.1, 352 aa)
  D-erythro-1-(imidazol-4-yl)glycerol 3-phosphate = 3-(imidazol-4-yl)-2-oxopropyl phosphate + H2O
- HisB1/GmhB, Histidinol phosphatase, HAD superfamily (COG0241; EC 3.1.3.15): Cj1152c (YP_002344543.1, 186 aa), Cj1599 (YP_002344968.1, 352 aa)
  L-histidinol phosphate + H2O = L-histidinol + phosphate
- HisD, Histidinol dehydrogenase (COG0141; EC 1.1.1.23): Cj1598 (YP_002344967.1, 428 aa)
  L-histidinol + 2 NAD(+) + H2O = L-histidine + 2 NADH + 3 H(+)
Not found in this genome: HIS2 (COG1387)
